EMBL GEMs Aminiphilus circumscriptus DSM 16581: genome-scale metabolic model of Aminiphilus circumscriptus DSM 16581
Built automatically with CarveMe from the RefSeq genome (Machado et al. 2018, PMID 30192979).

The model has 1386 reactions, 1049 metabolites and 663 genes. Metabolites by compartment: cytosol 765, periplasm 158, extracellular space 126.
The model file names no subsystems; reactions are grouped by the subsystem or pathway that their identifiers have in BiGG, VMH, KEGG or MetaCyc, so a group may be only a fragment of its pathway.

Subsystems (reactions, genes):
- Exchange and demand reactions: 126, 0
- Glycerophospholipid metabolism: 123, 15
- Cofactor and Prosthetic Group Biosynthesis: 97, 80
- Transport, Inner Membrane: 92, 47
- Cell Envelope Biosynthesis: 91, 36
- Nucleotide Salvage Pathway: 79, 57
- Alternate Carbon Metabolism: 74, 66
- Transport: 55, 62
- Transport, Outer Membrane Porin: 55, 1
- Lipopolysaccharide Biosynthesis / Recycling: 52, 23
- Membrane Lipid Metabolism: 35, 8
- Transport, extracellular: 33, 20
- Arginine and proline metabolism: 29, 24
- Inorganic Ion Transport and Metabolism: 27, 10
- Purine and Pyrimidine Biosynthesis: 23, 24
- Tyrosine, Tryptophan, and Phenylalanine Metabolism: 23, 31
- Reactions with no subsystem: 18, 15
- Glycolysis / Gluconeogenesis: 18, 21
- Valine, leucine, and isoleucine metabolism: 17, 18
- Histidine metabolism: 15, 16
- Cysteine Metabolism: 14, 16
- Methionine Metabolism: 14, 8
- Amino acids and related molecules: 14, 14
- Threonine and Lysine Metabolism: 12, 19
- Transport, Outer Membrane: 11, 1
- Murein Recycling: 11, 9
- PHAs Metabolism: 10, 1
- Energy Metabolism: 10, 14
- Aromatic Compound degradation: 9, 3
- Citric Acid Cycle: 9, 14
- Murein Biosynthesis: 9, 5
- Pyruvate metabolism: 8, 9
- Folate Metabolism: 8, 5
- Pentose phosphate pathway: 8, 10
- Vitamins and Cofactor Biosynthesis: 7, 5
- Alanine and Aspartate Metabolism: 7, 13
- Glycine and Serine Metabolism: 7, 13
- Amino Acid Metabolism: 6, 5
- Carbohydrates and related molecules: 6, 2
- Nitrogen metabolism: 6, 8
- Central Metabolism: 5, 8
- Butanoate metabolism: 5, 6
- Methylglyoxal Metabolism: 5, 4
- NAD Metabolism: 5, 3
- Nucleotide Metabolism: 4, 4
- 4 hydroxyphenylacetate catabolism: 4, 3
- Pyrimidine metabolism: 4, 4
- Glutamate metabolism: 4, 4
- Anaplerotic Reactions: 4, 5
- Other Amino Acid Metabolism: 3, 3
- Pyrimidine catabolism: 3, 1
- Fatty acid activation: 3, 1
- Oxidative Phosphorylation: 3, 4
- Glycolysis: 2, 1
- Tyrosine metabolism: 2, 1
- Glycerolipid metabolism: 2, 4
- 1 2 Propanediol Catabolism: 2, 1
- Tryptophan metabolism: 2, 5
- Purine metabolism: 2, 1
- Riboflavin metabolism: 2, 1
- Polyprenyl Metabolism: 2, 1
- Putative Transporters: 2, 0
- Glyoxylate Metabolism: 2, 1
- Glyoxylate and dicarboxylate metabolism: 2, 2
- Biomass and maintenance functions: 2, 2
- Respiration: 2, 2
- Glycine, serine, alanine, and threonine metabolism: 2, 2
- Nucleotides and nucleic acids: 1, 1
- Nucleotides: 1, 1
- Stickland Reaction: 1, 1
- Urea cycle/amino group metabolism: 1, 1
- Alternate Carbon and Nitrogen source, Amines and Polyamines Metabolism: 1, 0
- Other function: 1, 1
- Fatty Acid Degradation: 1, 1
- Fatty Acid Metabolism: 1, 0
- Methane metabolism: 1, 3
- Wood Ljungadhl Pathway: 1, 1
- Phosphate and sulfur: 1, 0
- Membrane bioenergetics: 1, 1
- Galactose metabolism: 1, 1
- Membrane Metabolism: 1, 0
- Calvin cycle/Pentose phosphate pathway: 1, 0
- Citrate cycle (TCA cycle): 1, 1
- Channel-type facilitator: 1, 2
- Starch and sucrose metabolism: 1, 1
- Photosynthesis: 1, 1
- Nicotinate and nicotinamide metabolism: 1, 1
- Nitrite metabolism: 1, 1
- Glutathione metabolism: 1, 2
- Folate biosynthesis: 1, 0
- TCA cycle: 1, 1
- Propanoate metabolism: 1, 2
- Pentose and glucuronate interconversions: 1, 0
- Fructose and mannose metabolism: 1, 1
- Secondary transporters: 1, 0
- Alanine, aspartate and glutamate metabolism: 1, 1
- Oxidoreduction of electron transfer metabolites: 1, 0
- SUCC transport: 1, 1
- Sulfur metabolism: 1, 0
- Sulfur Cysteine and methionine metabolism: 1, 0
- Lipopolysaccharide biosynthesis: 1, 1
- Cofactor and Prosthetic Group Metabolism: 1, 2
- ATP-driven transport: 1, 5
- Thiamine metabolism: 1, 0
- Aminosugar metabolism: 1, 2

Biomass reaction Biomass reaction: 0.000215957 10-Formyltetrahydrofolate + 0.497466 L-Alanine + 0.000215957 S-Adenosyl-L-methionine + 0.286451 L-Arginine + 0.233442 L-Asparagine + 0.233442 L-Aspartate + 52.4155 ATP + 0.00504062 Calcium + 0.00504062 Chloride + 0.000557809 Coenzyme A + 9.68419e-05 Co2+ + 0.129292 CTP + 0.000686609 Cu2+ + 0.0886878 L-Cysteine + 0.0253397 DATP + 0.0261638 DCTP + 0.0261638 DGTP + 0.0253397 DTTP + 0.000215957 Flavin adenine dinucleotide oxidized + 0.00650293 Fe2+ + 0.00756142 Fe3+ + 0.254849 L-Glutamine + 0.254849 L-Glutamate + 0.59329 Glycine + 0.208303 GTP + 47.0666 H2O + 0.0917461 L-Histidine + 0.281354 L-Isoleucine + 0.189029 Potassium + 0.436303 L-Leucine + 0.332324 L-Lysine + 0.148832 L-Methionine + 0.00840103 Magnesium + 0.000215957 5,10-Methylenetetrahydrofolate + 0.000669178 Mn2+ + 9.68419e-05 Menaquinol 8 + 0.00177318 Nicotinamide adenine dinucleotide + 0.000432883 Nicotinamide adenine dinucleotide phosphate + 0.179414 L-Phenylalanine + 0.214074 L-Proline + 0.000215957 Pyridoxal 5'-phosphate + 0.000215957 Riboflavin + 0.208977 L-Serine + 0.004201 Sulfate + 0.000215957 5,6,7,8-Tetrahydrofolate + 0.000215957 Thiamine diphosphate + 0.245675 L-Threonine + 0.0550478 L-Tryptophan + 0.133541 L-Tyrosine + 0.0968419 Undecaprenyl-diphospho-N-acetylmuramoyl-(N-acetylglucosamine)-L-ala-D-glu-meso-2,6-diaminopimeloyl-D-ala-D-ala + 0.139553 UTP + 0.409798 L-Valine + 0.000330231 Zinc => 52.2462 ADP + 52.2462 H+ + 52.242 Phosphate + 0.749462 Diphosphate